Carbohydrate metabolism > nucleotide sugar biosynthesis
Physcomitrium patens, MapMan bin assignment (MapMan store resource 542)

Identifier: 3.13
Parent bin: Carbohydrate metabolism
Child terms with annotated genes: Carbohydrate metabolism > nucleotide sugar biosynthesis > GDP-D-mannose biosynthesis (8); Carbohydrate metabolism > nucleotide sugar biosynthesis > GDP-L-fucose biosynthesis (7); Carbohydrate metabolism > nucleotide sugar biosynthesis > UDP-D-glucuronic acid biosynthesis (8); Carbohydrate metabolism > nucleotide sugar biosynthesis > UDP-D-galacturonic acid biosynthesis (10); Carbohydrate metabolism > nucleotide sugar biosynthesis > UDP-D-xylose biosynthesis (6); Carbohydrate metabolism > nucleotide sugar biosynthesis > nucleotide rhamnose biosynthesis (4); Carbohydrate metabolism > nucleotide sugar biosynthesis > UDP-L-arabinose biosynthesis (13); Carbohydrate metabolism > nucleotide sugar biosynthesis > UDP-D-glucose 4-epimerase (5); Carbohydrate metabolism > nucleotide sugar biosynthesis > UDP-N-acetylglucosamine biosynthesis (8)

Carbohydrate metabolism > nucleotide sugar biosynthesis > GDP-D-mannose biosynthesis (8):
- pp3c8_17380v3.1
- pp3c11_23040v3.1
- pp3c24_16870v3.1
- pp3c11_23047v3.1
- pp3c24_4010v3.1
- pp3c8_6490v3.1
- pp3c8_6500v3.1
- pp3c20_18250v3.1

Carbohydrate metabolism > nucleotide sugar biosynthesis > GDP-L-fucose biosynthesis (7):
pp3c5_15180v3.1, pp3c17_11890v3.1, pp3c6_12710v3.1, pp3c27_4880v3.1, pp3c17_5360v3.1, pp3c14_6460v3.1, pp3c10_6390v3.1

Carbohydrate metabolism > nucleotide sugar biosynthesis > UDP-D-glucuronic acid biosynthesis (8):
- pp3c14_26160v3.1
- pp3c20_1250v3.1
- pp3c20_12850v3.1
- pp3c22_9380v3.1
- pp3c23_18200v3.1
- pp3c24_18230v3.1
- pp3c7_22840v3.1
- pp3c8_22500v3.1

Carbohydrate metabolism > nucleotide sugar biosynthesis > UDP-D-galacturonic acid biosynthesis (10):
pp3c11_14370v3.1, pp3c1_8080v3.1, pp3c4_21280v3.1, pp3c8_16150v3.1, pp3c12_8990v3.1, pp3c7_19260v3.1, pp3c13_8670v3.1, pp3c23_15130v3.1, pp3c1_8090v3.1, pp3c4_14450v3.1

Carbohydrate metabolism > nucleotide sugar biosynthesis > UDP-D-xylose biosynthesis (6):
- pp3c10_11730v3.1
- pp3c10_11740v3.1
- pp3c14_15630v3.1
- pp3c15_6920v3.1
- pp3c23_14120v3.1
- pp3c4_23720v3.1

Carbohydrate metabolism > nucleotide sugar biosynthesis > nucleotide rhamnose biosynthesis (4):
- pp3c16_7970v3.1
- pp3c25_5230v3.1
- pp3c5_10340v3.1
- pp3c6_15170v3.1

Carbohydrate metabolism > nucleotide sugar biosynthesis > UDP-L-arabinose biosynthesis (13):
- pp3c14_11550v3.1
- pp3c15_23740v3.1
- pp3c15_23760v3.1
- pp3c15_23780v3.1
- pp3c16_4920v3.1
- pp3c17_7290v3.1
- pp3c1_22240v3.1
- pp3c2_20820v3.1
- pp3c6_6430v3.1
- pp3c6_8620v3.1
- pp3c9_24500v3.1
- pp3c9_24510v3.1
- pp3c9_24520v3.1

Carbohydrate metabolism > nucleotide sugar biosynthesis > UDP-D-glucose 4-epimerase (5):
- pp3c8_24460v3.1
- pp3c24_20380v3.1
- pp3c13_5280v3.1
- pp3c20_3400v3.1
- pp3c3_1820v3.1

Carbohydrate metabolism > nucleotide sugar biosynthesis > UDP-N-acetylglucosamine biosynthesis (8):
pp3c1_10100v3.1, pp3s34_420v3.1, pp3c15_14250v3.1, pp3c2_32740v3.1, pp3c14_20090v3.1, pp3c15_140v3.1, pp3c4_17200v3.1, pp3c17_6390v3.1
